SHANK3 pathway involved in Phelan-McDermid syndrome
Sus scrofa pathway, WikiPathways WP5566
This pathway was inferred from Homo sapiens pathway WP5566.gpml (WP5566_r141133) with a 94.0% conversion rate.
Classified as: Phelan-McDermid syndrome; disease pathway

This pathway shows the molecular pathway around the SHANK3 gene. Mutations in SHANK3 can cause Phelan-McDermid syndrome.

How the pathway is wired:
- glutamate binds GRIN2B:GRIN1 complex (PMID 29887499)
- ih - current stimulates HCN1
- ADGRL1 binds SHANK3 (proven in rodent brain; PMID 10964907)
- SHANK3 binds GRIA2:GRIA1 complex (stimulated by ARHGAP44; PMID 37210067, 23739967)
- SHANK3 stimulates HCN1 (PMID 29427308)
- SHANK3 binds CAMK2A (PMID 33235361)
- SHANK3 binds HOMER1 (PMID 34788607)
- SHANK3 binds DLGAP1 (PMID 10527873)
- SHANK3 binds LZTS3 (PMID 27252646)
- SHANK3 binds RAP1A (in mice neurons; PMID 31879129)
- SHANK3 binds HRAS (PMID 31879129.)
- SHANK3 binds SPTAN1 (rat brain; PMID 11509555)
- SHANK3 binds CTNND2 (PMID 33115499.)
- SHANK3 binds DBNL (PMID 18829961)
- SHANK3 binds SHARPIN (rat brain; PMID 11178875)
- SHANK3 binds ARHGEF7 (PMID 12626503)
- SHANK3 binds ABI1 (PMID 17304222)
- SHANK3 binds CTTN (corticol and hypocampus rat neurons; PMID 10433268)
- HOMER1 binds GRM5:GRM1 complex (PMID 10433269)
- HOMER1 binds ITPR1 (PMID 9808459)
- DLGAP1 binds DLG4 (PMID 34331007)
- DLG4 binds GRIN2B (PMID 7569905)
- GRIN2B binds CAMK2A (PMID 33235361., 24734203, 11459059)
- LZTS3 binds SPAAR (PMID 27252646)
- SPAAR inhibits RAP1A (PMID 27252646.)
- RAP1A stimulates long-term depression (PMID 32130888)
- HRAS stimulates long term potentiation (PMID 32130888)
- SPTAN1 binds ACTB (PMID 2642000)
- ACTB stimulates dendritic spine plasticity
- CTNND2 stimulates cell adhesion
- DBNL stimulates dendritic spine plasticity
- SHARPIN inhibits ITGB1 (PMID 11178875)
- ITGB1 stimulates cell adhesion
- ITGB1 stimulates [NF-kB signaling]
- ARHGEF7 stimulates RAC1 (PMID 9659915)
- ABI1 stimulates dendritic spine plasticity
- CTTN binds ACTB (murine cortactin; PMID 16697006)
- Zn(2+) stimulates multimerization
- Zn(2+) binds SHANK3 (PMID 27581454)
- BAIAP2 binds DLG4 (PMID 35819332)
- BAIAP2 binds SHANK3 (PMID 35819332)
- BAIAP2 binds ACTB (PMID 35819332.)
- SYNGAP1 inhibits RAP1A
- SYNGAP1 inhibits HRAS (PMID 31879129.)
- CDC42:RAC1 complex stimulates PAK1 (PMID 9659915)
- PAK1 stimulates dendritic spine plasticity
- TAB2 stimulates MAP3K7 (stimulated by SHARPIN; PMID 22452937)
- MAP3K7 stimulates [NF-kB signaling]

Members (35): MAP3K7, LZTS3, CDC42, GRIN2B, ACTB, SPAAR, ARHGAP44, RAC1, BAIAP2, CTNND2, CAMK2A, GRIA2, SYNGAP1, DLGAP1, ITGB1, GRIA1, DLG4, GRIN1, ABI1, SPTAN1, SHANK3, HOMER1, SHARPIN, ARHGEF7, GRM5, HRAS, DBNL, PAK1, TAB2, RAP1A, HCN1, ADGRL1, GRM1, CTTN, ITPR1

Compounds: glutamate (CHEBI:14321), Zn(2+) (CHEBI:29105)

Linked pathways: NF-kB signaling
References:
- Arons MH et al. (2016) Shank3 Is Part of a Zinc-Sensitive Signaling System That Regulates Excitatory Synaptic Strength. J Neurosci. PMID 27581454
- Moutin E et al. (2021) Restoring glutamate receptosome dynamics at synapses rescues autism-like deficits in Shank3-deficient mice. Mol Psychiatry. PMID 34331007
- Monteiro P (2018) Shank3 mutations and HCN channelopathy: one size does not fit all. J Physiol. PMID 29427308
- Hassani Nia F et al. (2020) Targeting of δ-catenin to postsynaptic sites through interaction with the Shank3 N-terminus. Mol Autism. PMID 33115499.
- Reim D et al. (2016) The Shank3 Interaction Partner ProSAPiP1 Regulates Postsynaptic SPAR Levels and the Maturation of Dendritic Spines in Hippocampal Neurons. Front Synaptic Neurosci. PMID 27252646.
- Naisbitt S et al. (1999) Shank, a novel family of postsynaptic density proteins that binds to the NMDA receptor/PSD-95/GKAP complex and cortactin. Neuron. PMID 10433268
- Chowdhury D et al. (2020) How CBP/Shank3 Guards Rap and H-Ras. Structure. PMID 32130888
- Kreienkamp HJ et al. (2000) The calcium-independent receptor for alpha-latrotoxin from human and rodent brains interacts with members of the ProSAP/SSTRIP/Shank family of multidomain proteins. J Biol Chem. PMID 10964907
- Raynaud F et al. (2013) Shank3-Rich2 interaction regulates AMPA receptor recycling and synaptic long-term potentiation. J Neurosci. PMID 23739967
- Feng Z et al. (2022) IRSp53 promotes postsynaptic density formation and actin filament bundling. J Cell Biol. PMID 35819332
- Wang N et al. (2014) Active calcium/calmodulin-dependent protein kinase II (CaMKII) regulates NMDA receptor mediated postischemic long-term potentiation (i-LTP) by promoting the interaction between CaMKII and NMDA receptors in ischemia. Neural Plast. PMID 24734203
- Boeckers TM et al. (1999) Proline-rich synapse-associated proteins ProSAP1 and ProSAP2 interact with synaptic proteins of the SAPAP/GKAP family. Biochem Biophys Res Commun. PMID 10527873
- Böckers TM et al. (2001) Synaptic scaffolding proteins in rat brain. Ankyrin repeatsof the multidomain Shank protein family interact with the cytoskeletal protein alpha-fodrin. J Biol Chem. PMID 11509555
- Manser E et al. (1998) PAK kinases are directly coupled to the PIX family of nucleotide exchangefactors. Mol Cell. PMID 9659915
- Park E et al. (2003) The Shank family of postsynaptic density proteins interacts with and promotes synaptic accumulation of the beta PIX guanine nucleotide exchange factor for Rac1 and Cdc42. J Biol Chem. PMID 12626503
- Tu JC et al. (1999) Coupling of mGluR/Homer and PSD-95 complexes by the Shank family of postsynaptic density proteins. Neuron. PMID 10433269
- Proepper C et al. (2007) Abelson interacting protein 1 (Abi-1) is essential for dendrite morphogenesis and synapse formation. EMBO J. PMID 17304222
- Reim D et al. (2016) The Shank3 Interaction Partner ProSAPiP1 Regulates Postsynaptic SPAR Levels and the Maturation of Dendritic Spines in Hippocampal Neurons. Front Synaptic Neurosci. PMID 27252646
- Cai Q et al. (2020) Shank3 Binds to and Stabilizes the Active Form of Rap1 and HRas GTPases via Its NTD-ANK Tandem with Distinct Mechanisms. Structure. PMID 31879129
- Sobue K et al. (1989) Alpha-actinins, calspectin (brain spectrin or fodrin), and actin participate in adhesion and movement of growth cones. Neuron. PMID 2642000
- Tu JC et al. (1998) Homer binds a novel proline-rich motif and links group 1 metabotropic glutamate receptors with IP3 receptors. Neuron. PMID 9808459
- Feng Z et al. (2022) IRSp53 promotes postsynaptic density formation and actin filament bundling. J Cell Biol. PMID 35819332.
- Wang Z et al. (2012) SHARPIN is a key regulator of immune and inflammatory responses. J Cell Mol Med. PMID 22452937
- Lin R et al. (2021) Homer1a regulates Shank3 expression and underlies behavioral vulnerability to stress in a model of Phelan-McDermid syndrome. Cell Rep. PMID 34788607
- Kornau HC et al. (1995) Domain interaction between NMDA receptor subunits and the postsynaptic density protein PSD-95. Science. PMID 7569905
- Cai Q et al. (2021) CaMKIIα-driven, phosphatase-checked postsynaptic plasticity via phase separation. Cell Res. PMID 33235361
- Cai Q et al. (2021) CaMKIIα-driven, phosphatase-checked postsynaptic plasticity via phase separation. Cell Res. PMID 33235361.
- Haeckel A et al. (2008) The actin-binding protein Abp1 controls dendritic spine morphology and is important for spine head and synapse formation. J Neurosci. PMID 18829961
- Ross MM et al. (2023) GluA1-Shank3 interaction decreases in response to chronic neuronal depolarization. Neurosci Lett. PMID 37210067
- Cai Q et al. (2020) Shank3 Binds to and Stabilizes the Active Form of Rap1 and HRas GTPases via Its NTD-ANK Tandem with Distinct Mechanisms. Structure. PMID 31879129.
- Pant K et al. (2006) Cortactin binding to F-actin revealed by electron microscopy and 3D reconstruction. J Mol Biol. PMID 16697006
- Yu A et al. (2018) Glutamate and Glycine Binding to the NMDA Receptor. Structure. PMID 29887499
- Bayer KU et al. (2001) Interaction with the NMDA receptor locks CaMKII in an active conformation. Nature. PMID 11459059
- Lim S et al. (2001) Sharpin, a novel postsynaptic density protein that directly interacts with the shank family of proteins. Mol Cell Neurosci. PMID 11178875